Starch and sucrose metabolism in Peptidiphaga gingivicola
Subsystem of 1823756.4 (emmamglass/ProbioticsAndWomensHealth), a genome-scale metabolic model of Peptidiphaga gingivicola. It holds 12 reactions and 14 genes.
The model file names no subsystems; reactions are grouped by the subsystem or pathway that their identifiers have in BiGG, VMH, KEGG or MetaCyc, so a group may be only a fragment of its pathway.
Identifiers like tbw:NCTC13354_01507 are KEGG genes, often of other species, which seem to stand in for this genome's matching genes.

1. ATP:alpha-maltose 1-phosphotransferase (rxn16792_c), EC 2.7.1.175
   Maltose + ATP ⇌ 4-O-alpha-D-glucopyranosyl-1-O-phosphonato-alpha-D-glucopyranose + ADP + H+  (cytosol)
   Genes: tbw:NCTC13354_01507

2. beta-D-Glucose 1-phosphate 1,6-phosphomutase (rxn01967_c), EC 5.4.2.6
   beta-D-Glucose 1-phosphate ⇌ beta-D-Glucose 6-phosphate  (cytosol)
   Genes: hyh:D3Y59_03925

3. maltose glucohydrolase (rxn32595_c), EC 3.2.1.20
   H2O + Maltose ⇌ 2 ALPHA-D-GLUCOSE  (cytosol)
   Genes: arca:HC352_01840

4. R06088 (rxn28256_c), EC 3.2.1.20, 3.2.1.26, 3.2.1.48
   H2O + Sucrose ⇌ FRUCTOSE + ALPHA-D-GLUCOSE  (cytosol)
   Genes: arca:HC352_01840

5. Alpha,Alpha-Trehalose-6-Phosphate Phosphoglucohydrolase (rxn15073_c), EC 3.2.1.122
   H2O + Trehalose 6-phosphate ⇌ ALPHA-D-GLUCOSE + 6-O-phosphonato-alpha-D-glucopyranose  (cytosol)
   Genes: avc:NCTC10951_01190

6. Hexokinase (rxn38344_c), EC 2.7.1.1, 2.7.1.4
   ATP + FRUCTOSE ⇌ ADP + H+ + 6-O-phosphonato-beta-D-fructofuranose  (cytosol)
   Genes: actt:DDD63_02745 or actt:DDD63_08520

7. rxn11965 (rxn11965_c), EC 2.7.1.69
   TRHL + Protein N-pros-phosphohistidine ⇌ Trehalose 6-phosphate + Protein histidine  (cytosol)
   Genes: vim:GWK91_10035 or tcu:Tcur_4028

8. Protein-N(pai)-phosphohistidine:sugar N(pai)-phosphotransferase (rxn15449_c), EC 2.7.1.69
   Maltose + Protein N-pros-phosphohistidine ⇌ maltose-6-phosphate + Protein histidine  (cytosol)
   Genes: tcu:Tcur_4028

9. 1,4-alpha-D-Glucan:orthophosphate alpha-D-glucosyltransferase (rxn31426_c), EC 2.4.1.1
   Amylose + Glucose-1-phosphate ⇌ Phosphate + Starch  (cytosol)
   Genes: bfa:Bfae_06650 or actt:DDD63_08395 or actt:DDD63_10380

10. D-Glucoside glucohydrolase (rxn06403_c), EC 3.2.1.21
   D-Glucoside + H2O ⇌ ROH + D-Glucose  (cytosol)
   Genes: noa:BKM31_32915 or lxy:O159_27230

11. Cellobiose Glucohydrolase (rxn33580_c), EC 3.2.1.21
   CELB + H2O ⇌ 2 beta-D-Glucose  (cytosol)
   Genes: noa:BKM31_32915 or lxy:O159_27230

12. Adenosine Diphosphate Glucose Pyrophosphorylase (rxn19776_c), EC 2.7.7.27
   ATP + Glucose-1-phosphate → ADPglucose + PPi  (cytosol)
   Genes: actt:DDD63_06345